Organism: Spirodela polyrhiza
Source: MapMan bin assignment (PLAZA 5.0)

Genes assigned to this bin (2):
- Spipo30G0006000
- Spipo11G0012500

MapMan bin: Solute transport > carrier-mediated transport > glycerate:glycolate transporter (PLGG1)
Identifier: 24.2.18
Parent bin: Solute transport > carrier-mediated transport
